Benzoate degradation - Hymenobacter psoromatis
KEGG pathway hyp00362
Organism: Hymenobacter psoromatis (Prokaryotes > Bacteria > Bacteroidota > Hymenobacter)
Derived from the reference map by orthology, which does not show that the pathway is active here.
Class: Metabolism > Xenobiotics biodegradation and metabolism

Reactions
* 2-Oxo-2,3-dihydrofuran-5-acetate => 3-Oxoadipate. 2-Oxo-2,3-dihydrofuran-5-acetate + H2O <=> 3-Oxoadipate (R02991, EC 3.1.1.24). Catalysed by 3-oxoadipate enol-lactonase: A0257_01485.
* Cyclohexane-1-carboxylate => trans-4-Hydroxycyclohexanecarboxylate. Cyclohexane-1-carboxylate + 2 Reduced ferredoxin + Oxygen + 2 H+ <=> trans-4-Hydroxycyclohexanecarboxylate + 2 Oxidized ferredoxin + H2O (R13327, EC 1.14.15.40). Catalysed by ferredoxin, 2Fe-2S: A0257_17220, A0257_09945.
* Catechol => 2-Hydroxymuconate semialdehyde. Catechol + Oxygen <=> 2-Hydroxymuconate semialdehyde (R00816, EC 1.13.11.2). Catalysed by catechol 2,3-dioxygenase: A0257_19705, A0257_22575.
* 3-Oxoadipyl-CoA => Succinyl-CoA + Acetyl-CoA. Succinyl-CoA + Acetyl-CoA <=> CoA + 3-Oxoadipyl-CoA (R00829, EC 2.3.1.16, 2.3.1.174). Catalysed by acetyl-CoA acyltransferase: A0257_19065; 3-oxoadipyl-CoA thiolase: A0257_01560.
* 2-Carboxy-2,5-dihydro-5-oxofuran-2-acetate <=> 2-Oxo-2,3-dihydrofuran-5-acetate. 2-Carboxy-2,5-dihydro-5-oxofuran-2-acetate <=> 2-Oxo-2,3-dihydrofuran-5-acetate + CO2 (R03470, EC 4.1.1.44). Catalysed by 4-carboxymuconolactone decarboxylase: A0257_10525, A0257_22605.
* 3-Hydroxypimeloyl-CoA => 3-Oxopimeloyl-CoA. 3-Hydroxypimeloyl-CoA + NAD+ <=> 3-Oxopimeloyl-CoA + NADH + H+ (R05305, EC 1.1.1.35). Catalysed by 3-hydroxyacyl-CoA dehydrogenase: A0257_19070.
* 3-Oxopimeloyl-CoA => Glutaryl-CoA. 3-Oxopimeloyl-CoA + CoA <=> Glutaryl-CoA + Acetyl-CoA (R05586, EC 2.3.1.16). Catalysed by acetyl-CoA acyltransferase: A0257_19065.
* Glutaryl-CoA => Crotonoyl-CoA. Glutaryl-CoA + Electron-transferring flavoprotein <=> Crotonoyl-CoA + Reduced electron-transferring flavoprotein + CO2 (R02488, EC 1.3.8.6). Catalysed by glutaryl-CoA dehydrogenase: A0257_16620.
* (S)-3-Hydroxybutanoyl-CoA => Acetoacetyl-CoA. (S)-3-Hydroxybutanoyl-CoA + NADP+ <=> Acetoacetyl-CoA + NADPH + H+ (R01976, EC 1.1.1.157). Catalysed by 3-hydroxybutyryl-CoA dehydrogenase: A0257_01270, A0257_01570.
* Acetoacetyl-CoA => Acetyl-CoA. 2 Acetyl-CoA <=> CoA + Acetoacetyl-CoA (R00238, EC 2.3.1.16, 2.3.1.9). Catalysed by acetyl-CoA C-acetyltransferase: A0257_06835; acetyl-CoA acyltransferase: A0257_19065.
* 3-Sulfocatechol => 2-Hydroxymuconate. 3-Sulfocatechol + Oxygen + H2O <=> 2-Hydroxymuconate + Sulfite (R07795, EC 1.13.11.2). Catalysed by catechol 2,3-dioxygenase: A0257_19705, A0257_22575.
